A KEGG organism pathway
Organism: Peribacillus sp. R9-11 (Prokaryotes > Bacteria > Bacilli > Peribacillus)
The steps and any description are KEGG's general ones. This genome's genes are matched to them by orthology.

[Genes]
RE409_16470: Ku protein [K10979]
RE409_16475: DNA ligase D [K01971; EC 6.5.1.1]

Name of this pathway: Non-homologous end-joining - Peribacillus sp. R9-11
KEGG pathway peri03450
Class: Genetic Information Processing > Replication and repair
